Organism: Chenopodium quinoa
Source: MapMan bin assignment (PLAZA 5.0)

Genes assigned to this bin (113):
AUR62004569 AUR62005840 AUR62006395 AUR62009996 AUR62011547 AUR62011995 AUR62011996 AUR62012216 AUR62012218 AUR62014995 AUR62015209 AUR62015211 AUR62015973 AUR62016364 AUR62018501 AUR62018502 AUR62019070 AUR62020584 AUR62020807 AUR62020917 AUR62021179 AUR62022242 AUR62022851 AUR62024515 AUR62024811
AUR62024915 AUR62025830 AUR62026085 AUR62026973 AUR62027841 AUR62028084 AUR62028085 AUR62028218 AUR62028843 AUR62029528 AUR62029529 AUR62029651 AUR62029738 AUR62029740 AUR62029878 AUR62031010 AUR62031234 AUR62031955 AUR62032407 AUR62032408 AUR62032409 AUR62032835 AUR62033974 AUR62034797 AUR62035872
AUR62036170 AUR62036254 AUR62037346 AUR62037347 AUR62038044 AUR62038897 AUR62038898 AUR62039033 AUR62041174 AUR62042304 AUR62042600 AUR62043887 AUR62043889 AUR62044323 AUR62044548 LOC110682528 LOC110685832 LOC110685936 LOC110686702 LOC110689221 LOC110695543 LOC110697782 LOC110698441 LOC110698671 LOC110698672
LOC110699449 LOC110700436 LOC110702059 LOC110702219 LOC110702627 LOC110703260 LOC110703261 LOC110704475 LOC110705117 LOC110705286 LOC110705379 LOC110706494 LOC110707349 LOC110709606 LOC110711882 LOC110712917 LOC110713093 LOC110713433 LOC110713806 LOC110713990 LOC110713992 LOC110714957 LOC110717538 LOC110724407 LOC110724788
LOC110725657 LOC110725733 LOC110727202 LOC110727590 LOC110727597 LOC110727785 LOC110729654 LOC110730304 LOC110731249 LOC110731660 LOC110731662 LOC110731663 LOC110738778

MapMan bin: Enzyme classification > EC_2 transferases > EC_2.1 transferase transferring one-carbon group
Identifier: 50.2.1
Parent bin: Enzyme classification > EC_2 transferases
